Adenosylcobalamin biosynthesis in Micromonospora violae

Class: Cofactor biosynthesis. Proteins placed by automatic annotation (unreviewed entries).

Sub-pathway: adenosylcobalamin from cob(II)yrinate a,c-diamide
Step 2 of 7: corrinoid adenosyltransferase (EC 2.5.1.17). Genes: EV382_4029 (A0A4Q7UJT5)
  2 cob(II)yrinate a,c diamide + reduced [electron-transfer flavoprotein] + 2 ATP = 2 adenosylcob(III)yrinate a,c-diamide + 2 triphosphate + oxidized [electron-transfer flavoprotein] + 3 H(+) [RHEA:11528]
  2 cob(II)alamin + reduced [electron-transfer flavoprotein] + 2 ATP = 2 adenosylcob(III)alamin + 2 triphosphate + oxidized [electron-transfer flavoprotein] + 3 H(+) [RHEA:28671]
Step 5 of 7: adenosylcobinamide-phosphate guanylyltransferase (EC 2.7.7.62); adenosylcobinamide kinase (EC 2.7.1.156). Genes: EV382_3442 (A0A4Q7UG71)
  adenosylcob(III)inamide phosphate + GTP + H(+) = adenosylcob(III)inamide-GDP + diphosphate [RHEA:22712]
  adenosylcob(III)inamide + ATP = adenosylcob(III)inamide phosphate + ADP + H(+) [RHEA:15769]
  adenosylcob(III)inamide + GTP = adenosylcob(III)inamide phosphate + GDP + H(+) [RHEA:15765]
Step 7 of 7: adenosylcobinamide-GDP ribazoletransferase (EC 2.7.8.26). Genes: cobS (EV382_3443, A0A4Q7UFU0)
  alpha-ribazole + adenosylcob(III)inamide-GDP = adenosylcob(III)alamin + GMP + H(+) [RHEA:16049]
  alpha-ribazole 5'-phosphate + adenosylcob(III)inamide-GDP = adenosylcob(III)alamin 5'-phosphate + GMP + H(+) [RHEA:23560]

Not placed at a step:
Other members. Genes: cobQ (EV382_3908, A0A4Q7UH09), cobD (EV382_3909, A0A4Q7ULW8)
